GDP-L-fucose biosynthesis via de novo pathway in Desulfomicrobium apsheronum

Class: Nucleotide-sugar biosynthesis. Proteins placed by automatic annotation (unreviewed entries).

Sub-pathway: GDP-L-fucose from GDP-alpha-D-mannose
Step 2 of 2: GDP-L-fucose synthase (EC 1.1.1.271). Genes: fcl (SAMN04488082_101203, A0A1I3N7Y5)
  GDP-beta-L-fucose + NADP(+) = GDP-4-dehydro-alpha-D-rhamnose + NADPH + H(+) [RHEA:18885]
